Propanoate metabolism - Azotobacter vinelandii DJ
KEGG pathway avn00640
Organism: Azotobacter vinelandii DJ (Prokaryotes > Bacteria > other Gammaproteobacteria > Azotobacter)
Derived from the reference map by orthology, which does not show that the pathway is active here.
Class: Metabolism > Carbohydrate metabolism

## Methylcitrate cycle (module M00982, complete in this genome)
Step 1: Oxaloacetate + Propanoyl-CoA <=> 2-Methylcitrate. 2-Methylcitrate + CoA <=> Propanoyl-CoA + Oxaloacetate + H2O (R00931, EC 2.3.3.5). Catalysed by 2-methylcitrate synthase: prpC (Avin_23220).
Step 2: 2-Methylcitrate => 2-Methyl-trans-aconitate. 2-Methylcitrate <=> 2-Methyl-trans-aconitate + H2O (R11263, EC 4.2.1.117). Catalysed by 2-methylcitrate dehydratase (2-methyl-trans-aconitate forming): acnD (Avin_23230).
Step 3: 2-Methyl-trans-aconitate <=> (Z)-But-2-ene-1,2,3-tricarboxylate (R11264, EC 5.3.3.-). Catalysed by 2-methylaconitate isomerase: prpF (Avin_23250).
Step 4: (Z)-But-2-ene-1,2,3-tricarboxylate <=> (2S,3R)-3-Hydroxybutane-1,2,3-tricarboxylate. (2S,3R)-3-Hydroxybutane-1,2,3-tricarboxylate <=> (Z)-But-2-ene-1,2,3-tricarboxylate + H2O (R04425, EC 4.2.1.99). Catalysed by aconitate hydratase 2 / 2-methylisocitrate dehydratase: acnB (Avin_23470).
Step 5: (2S,3R)-3-Hydroxybutane-1,2,3-tricarboxylate <=> Succinate. (2S,3R)-3-Hydroxybutane-1,2,3-tricarboxylate <=> Pyruvate + Succinate (R00409, EC 4.1.3.30). Catalysed by methylisocitrate lyase: prpB (Avin_23210).
Step 6: Succinate => Fumarate. Quinone + Succinate <=> Hydroquinone + Fumarate (R02164, EC 1.3.5.1). Catalysed by succinate dehydrogenase flavoprotein subunit: sdhA (Avin_29790); succinate dehydrogenase iron-sulfur subunit: sdhB (Avin_29780); succinate dehydrogenase cytochrome b subunit: sdhC (Avin_29810); succinate dehydrogenase membrane anchor subunit: sdhD (Avin_29800).
Step 7: Fumarate => (S)-Malate. (S)-Malate <=> Fumarate + H2O (R01082, EC 4.2.1.2). Catalysed by fumarate hydratase, class I: fumB (Avin_38440); fumarate hydratase, class II: fumC1 (Avin_27180), fumC2 (Avin_34880).
Step 8: (S)-Malate => Oxaloacetate. (S)-Malate + Quinone <=> Oxaloacetate + Hydroquinone (R00361, EC 1.1.5.4). Catalysed by malate dehydrogenase (quinone): mqo (Avin_04080), mqo (Avin_41330).

## Further reactions
* Propenoyl-CoA <=> 3-Hydroxypropionyl-CoA. 3-Hydroxypropionyl-CoA <=> Propenoyl-CoA + H2O (R03045, EC 4.2.1.17). Catalysed by enoyl-CoA hydratase: Avin_10710; 3-hydroxyacyl-CoA dehydrogenase / enoyl-CoA hydratase / 3-hydroxybutyryl-CoA epimerase / enoyl-CoA isomerase: fadB1 (Avin_14440).
* 3-Oxopropanoate => Acetyl-CoA. 3-Oxopropanoate + CoA + NAD+ <=> Acetyl-CoA + CO2 + NADH + H+ (R00705, EC 1.2.1.18, 1.2.1.27). Catalysed by malonate-semialdehyde dehydrogenase (acetylating) / methylmalonate-semialdehyde dehydrogenase: mmsA (Avin_13890), iolA (Avin_50080), Avin_10720.
* 3-Oxopropanoate => Acetyl-CoA. 3-Oxopropanoate + CoA + NADP+ <=> Acetyl-CoA + CO2 + NADPH + H+ (R00706, EC 1.2.1.18). Catalysed by malonate-semialdehyde dehydrogenase (acetylating) / methylmalonate-semialdehyde dehydrogenase: mmsA, iolA, Avin_10720.
* Propanoyl-CoA <=> Propionyladenylate. Propionyladenylate + CoA <=> AMP + Propanoyl-CoA (R00926, EC 6.2.1.1, 6.2.1.17). Catalysed by acetyl-CoA synthetase: acsA1 (Avin_34530), acsA2 (Avin_42750); propionyl-CoA synthetase: Avin_10660.
* Propionyladenylate <=> Propanoate. ATP + Propanoate <=> Diphosphate + Propionyladenylate (R01354, EC 6.2.1.1, 6.2.1.17). Catalysed by acetyl-CoA synthetase: acsA1, acsA2; propionyl-CoA synthetase: Avin_10660.
* Propanoyl phosphate <=> Propanoyl-CoA. Propanoyl-CoA + Orthophosphate <=> Propanoyl phosphate + CoA (R00921, EC 2.3.1.8). Catalysed by phosphate acetyltransferase: pta-3 (Avin_44020); phosphate acetyltransferase: pta-2 (Avin_41130), pta-1 (Avin_34550).
* Thiamin diphosphate + 2-Oxobutanoate => 2-(alpha-Hydroxypropyl)thiamine diphosphate. 2-Oxobutanoate + Thiamin diphosphate <=> 2-(alpha-Hydroxypropyl)thiamine diphosphate + CO2 (R10996, EC 1.2.4.4). Catalysed by 2-oxoisovalerate dehydrogenase E1 component subunit alpha: Avin_10770; 2-oxoisovalerate dehydrogenase E1 component subunit beta: Avin_10780.
* 2-(alpha-Hydroxypropyl)thiamine diphosphate + Enzyme N6-(lipoyl)lysine <=> Enzyme N6-(S-propyldihydrolipoyl)lysine + Thiamin diphosphate (R10997, EC 1.2.4.4). Catalysed by 2-oxoisovalerate dehydrogenase E1 component subunit alpha: Avin_10770; 2-oxoisovalerate dehydrogenase E1 component subunit beta: Avin_10780.
* Enzyme N6-(S-propyldihydrolipoyl)lysine => Enzyme N6-(dihydrolipoyl)lysine + Propanoyl-CoA. Propanoyl-CoA + Enzyme N6-(dihydrolipoyl)lysine <=> CoA + Enzyme N6-(S-propyldihydrolipoyl)lysine (R10998, EC 2.3.1.168). Catalysed by 2-oxoisovalerate dehydrogenase E2 component (dihydrolipoyl transacylase): Avin_10790.
* Enzyme N6-(dihydrolipoyl)lysine => Enzyme N6-(lipoyl)lysine. Enzyme N6-(dihydrolipoyl)lysine + NAD+ <=> Enzyme N6-(lipoyl)lysine + NADH + H+ (R07618, EC 1.8.1.4). Catalysed by dihydrolipoyl dehydrogenase: lpdA (Avin_29750).
* Propanoate <=> Propanoyl phosphate. ATP + Propanoate <=> ADP + Propanoyl phosphate (R01353, EC 2.7.2.1). Catalysed by acetate kinase: ackA-1 (Avin_34560), ackA-3 (Avin_44030), ackA-2 (Avin_41120).
* Propenoyl-CoA => Propanoyl-CoA. Propanoyl-CoA + NADP+ <=> Propenoyl-CoA + NADPH + H+ (R00919, EC 1.3.1.-). Catalysed by acrylyl-CoA reductase (NADPH): Avin_24770, Avin_18460.
* 3-Oxopropanoate <=> beta-Alanine. L-Alanine + 3-Oxopropanoate <=> Pyruvate + beta-Alanine (R00907, EC 2.6.1.18). Catalysed by beta-alanine--pyruvate transaminase: Avin_22800.
* Acetyl-CoA => Malonyl-CoA. ATP + Acetyl-CoA + HCO3- <=> ADP + Orthophosphate + Malonyl-CoA (R00742, EC 6.4.1.2). Catalysed by acetyl-CoA carboxylase, biotin carboxylase subunit: accC (Avin_06950); acetyl-CoA carboxylase carboxyl transferase subunit alpha: accA (Avin_38830); acetyl-CoA carboxylase carboxyl transferase subunit beta: accD (Avin_34190); acetyl-CoA carboxylase biotin carboxyl carrier protein: accB (Avin_06960).
* (S)-Methylmalonate semialdehyde => Propanoyl-CoA. (S)-Methylmalonate semialdehyde + CoA + NAD+ <=> Propanoyl-CoA + CO2 + NADH + H+ (R00935, EC 1.2.1.27). Catalysed by malonate-semialdehyde dehydrogenase (acetylating) / methylmalonate-semialdehyde dehydrogenase: mmsA, iolA, Avin_10720.
* Succinate <=> Succinyl-CoA. ATP + Succinate + CoA <=> ADP + Orthophosphate + Succinyl-CoA (R00405, EC 6.2.1.5). Catalysed by succinyl-CoA synthetase alpha subunit: sucC (Avin_29730); succinyl-CoA synthetase beta subunit: Avin_29740.
* Hydroxyacetone => Propane-1,2-diol. Propane-1,2-diol + NAD+ <=> Hydroxyacetone + NADH + H+ (R10717, EC 1.1.1.6). Catalysed by glycerol dehydrogenase: Avin_39990.
* (S)-Lactaldehyde <=> Methylglyoxal. (S)-Lactaldehyde + NAD+ <=> Methylglyoxal + NADH + H+ (R10715, EC 1.1.1.6). Catalysed by glycerol dehydrogenase: Avin_39990.

## Modules complete in this genome
* Methylcitrate cycle (M00982)
